Pyridoxine 5'-phosphate biosynthesis in Limimonas halophila

Class: Cofactor biosynthesis. Proteins placed by automatic annotation (unreviewed entries).

Sub-pathway: pyridoxine 5'-phosphate from D-erythrose 4-phosphate
Step 4 of 5: 4-hydroxythreonine-4-phosphate dehydrogenase (EC 1.1.1.262). Genes: pdxA (SAMN05216241_102486, A0A1G7PBL3)
  4-(phosphooxy)-L-threonine + NAD(+) = 3-amino-2-oxopropyl phosphate + CO2 + NADH [RHEA:32275]
Step 5 of 5: pyridoxine 5'-phosphate synthase (EC 2.6.99.2). Genes: pdxJ (SAMN05216241_102399, A0A1G7P3I3)
  3-amino-2-oxopropyl phosphate + 1-deoxy-D-xylulose 5-phosphate = pyridoxine 5'-phosphate + phosphate + 2 H2O + H(+) [RHEA:15265]
